# Cobalamin transport and metabolism - Streptomyces halobius
KEGG pathway shau04980
Organism: Streptomyces halobius (Prokaryotes > Bacteria > Actinomycetota > Streptomyces)
The steps and any description are KEGG's general ones. This genome's genes are matched to them by orthology.
Only part of this genome's gene assignments is listed here.
Class: Organismal Systems > Digestive system

## Interactions and regulation (reference wiring, genes placed by orthology)
Cobamide coenzyme activates scpA/K9S39_08325 [MUT].
Cobamide coenzyme binds meaB.
meaB binds scpA/K9S39_08325 [MUT].

## Genes
metH (K9S39_34890): methionine synthase [K00548; EC 2.1.1.13]
K9S39_08325: methylmalonyl-CoA mutase [K01847; EC 5.4.99.2]
scpA (K9S39_08330): methylmalonyl-CoA mutase [K01847; EC 5.4.99.2]
meaB (K9S39_08335): GTPase [K07588; EC 3.6.5.-]
meaB (K9S39_15475): GTPase [K07588; EC 3.6.5.-]
